Pyridoxal 5'-phosphate salvage in Neisseria brasiliensis

Class: Cofactor metabolism. Proteins placed by automatic annotation (unreviewed entries).

Sub-pathway: pyridoxal 5'-phosphate from pyridoxine 5'-phosphate
Step 1 of 1: pyridoxal 5'-phosphate synthase (EC 1.4.3.5). Genes: pdxH (GJU80_10435, A0A7X2GZV2)
  pyridoxine 5'-phosphate + O2 = pyridoxal 5'-phosphate + H2O2 [RHEA:15149]
  pyridoxamine 5'-phosphate + O2 + H2O = pyridoxal 5'-phosphate + H2O2 + NH4(+) [RHEA:15817]
